L-proline biosynthesis in Nonomuraea soli

Class: Amino-acid biosynthesis. Proteins placed by automatic annotation (unreviewed entries).

Sub-pathway: L-glutamate 5-semialdehyde from L-glutamate
Step 1 of 2: glutamate 5-kinase (EC 2.7.2.11). Genes: proB (HNR30_008314, A0A7W0CT89)
  L-glutamate + ATP = L-glutamyl 5-phosphate + ADP [RHEA:14877]
Step 2 of 2: glutamate-5-semialdehyde dehydrogenase (EC 1.2.1.41). Genes: proA (HNR30_008313, A0A7W0CTF9)
  L-glutamate 5-semialdehyde + phosphate + NADP(+) = L-glutamyl 5-phosphate + NADPH + H(+) [RHEA:19541]

Sub-pathway: L-proline from L-glutamate 5-semialdehyde
Step 1 of 1: pyrroline-5-carboxylate reductase (EC 1.5.1.2). Genes: proC (HNR30_002635, A0A7W0HPW3)
  L-proline + NAD(+) = (S)-1-pyrroline-5-carboxylate + NADH + 2 H(+) [RHEA:14105]
  L-proline + NADP(+) = (S)-1-pyrroline-5-carboxylate + NADPH + 2 H(+) [RHEA:14109]

Not placed at a step:
Other members. Genes: HNR30_000459 (A0A7W0CDP4)
